# Arginine and proline metabolism - Alloyangia pacifica
KEGG pathway ypac00330
Organism: Alloyangia pacifica (Prokaryotes > Bacteria > Alphaproteobacteria > Alloyangia)
The steps and any description are KEGG's general ones. This genome's genes are matched to them by orthology.
Only part of this genome's gene assignments is listed here.
Class: Metabolism > Amino acid metabolism

[Proline biosynthesis, glutamate => proline (module M00015, complete in this genome)]
(1) L-Glutamate => L-Glutamyl 5-phosphate. ATP + L-Glutamate <=> ADP + L-Glutamyl 5-phosphate (R00239, EC 2.7.2.11). Catalysed by glutamate 5-kinase: CEW88_08960.
(2) L-Glutamyl 5-phosphate => L-Glutamate 5-semialdehyde. L-Glutamate 5-semialdehyde + Orthophosphate + NADP+ <=> L-Glutamyl 5-phosphate + NADPH + H+ (R03313, EC 1.2.1.41). Catalysed by glutamate-5-semialdehyde dehydrogenase: CEW88_08955.
(3) L-Glutamate 5-semialdehyde <=> (S)-1-Pyrroline-5-carboxylate. L-Glutamate 5-semialdehyde <=> (S)-1-Pyrroline-5-carboxylate + H2O (R03314). Non-enzymatic.
(4) (S)-1-Pyrroline-5-carboxylate <=> L-Proline. L-Proline + NADP+ <=> (S)-1-Pyrroline-5-carboxylate + NADPH + H+ (R01251, EC 1.5.1.2). Catalysed by pyrroline-5-carboxylate reductase: CEW88_02850, CEW88_04100.

[Polyamine biosynthesis, arginine => ornithine => putrescine (module M00134, complete in this genome)]
(1) L-Arginine => L-Ornithine. L-Arginine + H2O <=> L-Ornithine + Urea (R00551, EC 3.5.3.1). Catalysed by arginase: rocF (CEW88_14110).
(2) L-Ornithine => Putrescine. L-Ornithine <=> Putrescine + CO2 (R00670, EC 4.1.1.17). Catalysed by ornithine decarboxylase: CEW88_03205.

[Proline degradation, proline => glutamate (module M00970, complete in this genome)]
(1) L-Proline => (S)-1-Pyrroline-5-carboxylate. L-Proline + Quinone <=> (S)-1-Pyrroline-5-carboxylate + Hydroquinone (R01253, EC 1.5.5.2). Catalysed by RHH-type transcriptional regulator, proline utilization regulon repressor / proline dehydrogenase / delta 1-pyrroline-5-carboxylate dehydrogenase: CEW88_11680.
(2) (S)-1-Pyrroline-5-carboxylate <=> L-Glutamate 5-semialdehyde. L-Glutamate 5-semialdehyde <=> (S)-1-Pyrroline-5-carboxylate + H2O (R03314). Non-enzymatic.
(3) L-Glutamate 5-semialdehyde => L-Glutamate. L-Glutamate 5-semialdehyde + NADP+ + H2O <=> L-Glutamate + NADPH + H+ (R13148, EC 1.2.1.88). Catalysed by RHH-type transcriptional regulator, proline utilization regulon repressor / proline dehydrogenase / delta 1-pyrroline-5-carboxylate dehydrogenase: CEW88_11680.

[Polyamine biosynthesis, arginine => agmatine => putrescine => spermidine (module M00133, partly present)]
(1) L-Arginine => Agmatine. L-Arginine <=> Agmatine + CO2 (R00566, EC 4.1.1.19). Catalysed by arginine decarboxylase: CEW88_05625.
(2) Agmatine => Putrescine. Agmatine + H2O <=> Putrescine + Urea (R01157, EC 3.5.3.11). Catalysed by agmatinase: speB (CEW88_09505).
(3) New starting compound: S-Adenosyl-L-methionine => S-Adenosylmethioninamine. Reaction R00178.
(4) S-Adenosylmethioninamine + Putrescine => Spermidine. Reaction R01920.

[Further reactions]
  N4-Acetylaminobutanal => 4-Acetamidobutanoate. N4-Acetylaminobutanal + NAD+ + H2O <=> 4-Acetamidobutanoate + NADH + H+ (R05050, EC 1.2.1.3). Catalysed by aldehyde dehydrogenase (NAD+): CEW88_12450, CEW88_13950, CEW88_14550, CEW88_16075, CEW88_19170, CEW88_21110.
  gamma-L-Glutamylputrescine => gamma-Glutamyl-gamma-aminobutyraldehyde. gamma-L-Glutamylputrescine + H2O + Oxygen <=> gamma-Glutamyl-gamma-aminobutyraldehyde + Ammonia + Hydrogen peroxide (R07415, EC 1.4.3.-). Catalysed by gamma-glutamylputrescine oxidase: CEW88_03460.
  (S)-1-Pyrroline-5-carboxylate <=> L-Proline. L-Proline + NAD+ <=> (S)-1-Pyrroline-5-carboxylate + NADH + H+ (R01248, EC 1.5.1.2). Catalysed by pyrroline-5-carboxylate reductase: CEW88_02850, CEW88_04100.
  4-Guanidinobutanamide => 4-Guanidinobutanoate. 4-Guanidinobutanamide + H2O <=> 4-Guanidinobutanoate + Ammonia (R03180, EC 3.5.1.4). Catalysed by amidase: CEW88_09700, CEW88_18475.
  4-Guanidinobutanoate <=> 4-Aminobutanoate. 4-Guanidinobutanoate + H2O <=> 4-Aminobutanoate + Urea (R01990, EC 3.5.3.7). Catalysed by guanidinobutyrase: speB (CEW88_17825).
  L-Arginine => 5-Guanidino-2-oxopentanoate. L-Arginine + Pyruvate <=> 5-Guanidino-2-oxopentanoate + L-Alanine (R08197, EC 2.6.1.84). Catalysed by arginine:pyruvate transaminase: CEW88_06400, CEW88_20105.
  4-Aminobutyraldehyde => 4-Aminobutanoate. 4-Aminobutyraldehyde + NADP+ + H2O <=> 4-Aminobutanoate + NADPH + H+ (R01986, EC 1.2.1.3). Catalysed by aldehyde dehydrogenase (NAD+): CEW88_12450, CEW88_13950, CEW88_14550, CEW88_16075, CEW88_19170, CEW88_21110.
  4-Aminobutyraldehyde => 4-Aminobutanoate. 4-Aminobutyraldehyde + NAD+ + H2O <=> 4-Aminobutanoate + NADH + H+ (R02549, EC 1.2.1.19, 1.2.1.3). Catalysed by aldehyde dehydrogenase (NAD+): CEW88_12450, CEW88_13950, CEW88_14550, CEW88_16075, CEW88_19170, CEW88_21110; aminobutyraldehyde dehydrogenase: CEW88_16545.
  Putrescine => 4-Aminobutyraldehyde. Putrescine + Pyruvate <=> 4-Aminobutyraldehyde + L-Alanine (R08714, EC 2.6.1.113). Catalysed by putrescine---pyruvate transaminase: CEW88_01410.
  Carboxyspermidine => Spermidine. Carboxyspermidine <=> Spermidine + CO2 (R09081, EC 4.1.1.96). Catalysed by carboxynorspermidine decarboxylase: CEW88_20785.
  Creatinine <=> Creatine. Creatinine + H2O <=> Creatine (R01884, EC 3.5.2.10). Catalysed by creatinine amidohydrolase: CEW88_20065, CEW88_20425.
  Creatinine => N-Methylhydantoin. Creatinine + H2O <=> N-Methylhydantoin + Ammonia (R02922, EC 3.5.4.21). Catalysed by cytosine/creatinine deaminase: CEW88_05565, CEW88_09840, CEW88_16615, CEW88_20410.
  L-Glutamate 5-semialdehyde => L-Glutamate. L-Glutamate 5-semialdehyde + NAD+ + H2O <=> L-Glutamate + NADH + H+ (R00245, EC 1.2.1.88). Catalysed by RHH-type transcriptional regulator, proline utilization regulon repressor / proline dehydrogenase / delta 1-pyrroline-5-carboxylate dehydrogenase: CEW88_11680.
  (S)-1-Pyrroline-5-carboxylate => L-Glutamate. (S)-1-Pyrroline-5-carboxylate + NAD+ + 2 H2O <=> L-Glutamate + NADH + H+ (R00707, EC 1.2.1.88). Catalysed by RHH-type transcriptional regulator, proline utilization regulon repressor / proline dehydrogenase / delta 1-pyrroline-5-carboxylate dehydrogenase: CEW88_11680.
  L-1-Pyrroline-3-hydroxy-5-carboxylate => Hydroxyproline. Hydroxyproline + NAD+ <=> L-1-Pyrroline-3-hydroxy-5-carboxylate + NADH + H+ (R03291, EC 1.5.1.2). Catalysed by pyrroline-5-carboxylate reductase: CEW88_02850, CEW88_04100.
  L-1-Pyrroline-3-hydroxy-5-carboxylate => Hydroxyproline. Hydroxyproline + NADP+ <=> L-1-Pyrroline-3-hydroxy-5-carboxylate + NADPH + H+ (R03293, EC 1.5.1.2). Catalysed by pyrroline-5-carboxylate reductase: CEW88_02850, CEW88_04100.
  L-4-Hydroxyglutamate semialdehyde => L-erythro-4-Hydroxyglutamate. L-erythro-4-Hydroxyglutamate + NADH + H+ <=> L-4-Hydroxyglutamate semialdehyde + NAD+ + H2O (R05051, EC 1.2.1.88). Catalysed by RHH-type transcriptional regulator, proline utilization regulon repressor / proline dehydrogenase / delta 1-pyrroline-5-carboxylate dehydrogenase: CEW88_11680.
  L-erythro-4-Hydroxyglutamate => (4R)-4-Hydroxy-2-oxoglutarate. L-erythro-4-Hydroxyglutamate + 2-Oxoglutarate <=> (4R)-4-Hydroxy-2-oxoglutarate + L-Glutamate (R05052, EC 2.6.1.1). Catalysed by aspartate aminotransferase: CEW88_15195; aspartate aminotransferase: CEW88_14530.
  L-erythro-4-Hydroxyglutamate => (4R)-4-Hydroxy-2-oxoglutarate. D-Aspartate + (4R)-4-Hydroxy-2-oxoglutarate <=> Oxaloacetate + L-erythro-4-Hydroxyglutamate (R05053, EC 2.6.1.21). Catalysed by D-alanine transaminase: CEW88_13320.
  L-1-Pyrroline-3-hydroxy-5-carboxylate => L-erythro-4-Hydroxyglutamate. L-1-Pyrroline-3-hydroxy-5-carboxylate + NAD+ + 2 H2O <=> L-erythro-4-Hydroxyglutamate + NADH + H+ (R04444, EC 1.2.1.88). Catalysed by RHH-type transcriptional regulator, proline utilization regulon repressor / proline dehydrogenase / delta 1-pyrroline-5-carboxylate dehydrogenase: CEW88_11680.
  L-1-Pyrroline-3-hydroxy-5-carboxylate => L-erythro-4-Hydroxyglutamate. L-1-Pyrroline-3-hydroxy-5-carboxylate + NADP+ + 2 H2O <=> L-erythro-4-Hydroxyglutamate + NADPH + H+ (R04445, EC 1.2.1.88). Catalysed by RHH-type transcriptional regulator, proline utilization regulon repressor / proline dehydrogenase / delta 1-pyrroline-5-carboxylate dehydrogenase: CEW88_11680.
  L-Ornithine <=> L-Proline. L-Ornithine <=> L-Proline + Ammonia (R00671, EC 4.3.1.12). Catalysed by ornithine cyclodeaminase: CEW88_14105.
  Peptide => L-Proline. Peptide + H2O <=> L-Proline + Peptide (R00135, EC 3.4.11.5). Catalysed by proline iminopeptidase: pip (CEW88_00405).
  trans-3-Hydroxy-L-proline => 1-Pyrroline-2-carboxylate. trans-3-Hydroxy-L-proline <=> 1-Pyrroline-2-carboxylate + H2O (R04374, EC 4.2.1.77). Catalysed by trans-L-3-hydroxyproline dehydratase: CEW88_21675.
  Carboxynorspermidine => Norspermidine. Carboxynorspermidine <=> Norspermidine + CO2 (R09082, EC 4.1.1.96). Catalysed by carboxynorspermidine decarboxylase: CEW88_20785.
  cis-3-Hydroxy-L-proline => 1-Pyrroline-2-carboxylate. cis-3-Hydroxy-L-proline <=> 1-Pyrroline-2-carboxylate + H2O (R11625, EC 4.2.1.171). Catalysed by cis-L-3-hydroxyproline dehydratase: CEW88_21655.

[Modules complete in this genome]
  Polyamine biosynthesis, arginine => ornithine => putrescine (M00134)
  Proline biosynthesis, glutamate => proline (M00015)
  Proline degradation, proline => glutamate (M00970)
